Protein biosynthesis > translation initiation > Pre-Initiation Complex (PIC) module > eIF2 Met-tRNA binding factor activity > eIF2-GDP recycling complex (eIF2B)
Malus domestica, MapMan bin assignment (PLAZA 5.0)

Identifier: 17.4.1.2.3
Parent bin: Protein biosynthesis > translation initiation > Pre-Initiation Complex (PIC) module > eIF2 Met-tRNA binding factor activity
Child terms with annotated genes: Protein biosynthesis > translation initiation > Pre-Initiation Complex (PIC) module > eIF2 Met-tRNA binding factor activity > eIF2-GDP recycling complex (eIF2B) > component eIF2B-alpha (2); Protein biosynthesis > translation initiation > Pre-Initiation Complex (PIC) module > eIF2 Met-tRNA binding factor activity > eIF2-GDP recycling complex (eIF2B) > component eIF2B-beta (3); Protein biosynthesis > translation initiation > Pre-Initiation Complex (PIC) module > eIF2 Met-tRNA binding factor activity > eIF2-GDP recycling complex (eIF2B) > component eIF2B-gamma (1); Protein biosynthesis > translation initiation > Pre-Initiation Complex (PIC) module > eIF2 Met-tRNA binding factor activity > eIF2-GDP recycling complex (eIF2B) > component eIF2B-delta (4); Protein biosynthesis > translation initiation > Pre-Initiation Complex (PIC) module > eIF2 Met-tRNA binding factor activity > eIF2-GDP recycling complex (eIF2B) > component eIF2B-epsilon (3)

Protein biosynthesis > translation initiation > Pre-Initiation Complex (PIC) module > eIF2 Met-tRNA binding factor activity > eIF2-GDP recycling complex (eIF2B) > component eIF2B-alpha (2):
- MD17G1153700
- MD09G1173400

Protein biosynthesis > translation initiation > Pre-Initiation Complex (PIC) module > eIF2 Met-tRNA binding factor activity > eIF2-GDP recycling complex (eIF2B) > component eIF2B-beta (3):
- MD13G1218200
- MD07G1036800
- MD02G1290200

Protein biosynthesis > translation initiation > Pre-Initiation Complex (PIC) module > eIF2 Met-tRNA binding factor activity > eIF2-GDP recycling complex (eIF2B) > component eIF2B-gamma (1):
- MD03G1163000

Protein biosynthesis > translation initiation > Pre-Initiation Complex (PIC) module > eIF2 Met-tRNA binding factor activity > eIF2-GDP recycling complex (eIF2B) > component eIF2B-delta (4):
MD17G1073400, MD14G1221000, MD09G1083100, MD06G1210100

Protein biosynthesis > translation initiation > Pre-Initiation Complex (PIC) module > eIF2 Met-tRNA binding factor activity > eIF2-GDP recycling complex (eIF2B) > component eIF2B-epsilon (3):
- MD17G1228000
- MD12G1232500
- MD00G1051200
